TCA cycle in Odoribacter splanchnicus DSM 20712

Genome GCF_000190535.1 (Bacteroidota); 6 of 16 orthologous groups present.

- LeuB, Isocitrate dehydrogenase (COG0473; EC 1.1.1.42): ODOSP_RS14575 (WP_013613064.1, 354 aa)
  D-threo-isocitrate + NADP(+) = 2-oxoglutarate + CO2 + NADPH
- SdhA, Succinate dehydrogenase, flavoprotein subunit (COG1053; EC 1.3.5.1): ODOSP_RS16270 (WP_013613383.1, 646 aa)
  a quinone + succinate = fumarate + a quinol
- SdhB/FrdB, Succinate dehydrogenase, Fe-S protein subunit (COG0479; EC 1.3.5.1): ODOSP_RS16265 (WP_013613382.1, 253 aa)
  a quinone + succinate = fumarate + a quinol
- TtdA, Fumarate hydratase class I, N-terminal domain (COG1951; EC 4.2.1.2): ODOSP_RS02625 (WP_013610858.1, 536 aa)
  (S)-malate = fumarate + H2O
- FumA, Fumarate hydratase class I, C-terminal domain (COG1838; EC 4.2.1.2): ODOSP_RS02625 (WP_013610858.1, 536 aa)
  (S)-malate = fumarate + H2O
- Mdh, Malate dehydrogenase (COG0039; EC 1.1.1.37): ODOSP_RS16510 (WP_013613431.1, 311 aa)
  (S)-malate + NAD(+) = oxaloacetate + NADH + H(+)
Not found in this genome: GltA (COG0372), AcnA (COG1048), AcnB (COG1049), Icd (COG0538), IcdM (COG2838), SucA (COG0567), SucD (COG0074), SucC (COG0045), FumC (COG0114), AllD (COG2055)
